Beta-ketoadipate pathway in Neomicrococcus lactis

Class: Aromatic compound metabolism. Proteins placed by automatic annotation (unreviewed entries).

Sub-pathway: 5-oxo-4,5-dihydro-2-furylacetate from catechol
Step 3 of 3: muconolactone Delta-isomerase (EC 5.3.3.4). Genes: BKA12_001882 (A0A7W8YC81)
  (S)-muconolactone = (4,5-dihydro-5-oxofuran-2-yl)-acetate [RHEA:12348]
